One subsystem of EMBL GEMs Halomonas halodenitrificans DSM 735, a genome-scale metabolic model of Halomonas halodenitrificans DSM 735: 13 reactions and 20 genes.
The model file names no subsystems; reactions are grouped by the subsystem or pathway that their identifiers have in BiGG, VMH, KEGG or MetaCyc, so a group may be only a fragment of its pathway.

1. Alcohol dehydrogenase (ethanol, NADP), EC 1.1.1.1, 1.1.1.184, 1.1.1.2
   Ethanol + NADP+ ⇌ Acetaldehyde + H+ + NADPH  (cytosol)
   Genes: WP_027960677.1

2. Enolase, EC 4.2.1.11
   D-Glycerate 2-phosphate ⇌ H2O + Phosphoenolpyruvate  (cytosol)
   Genes: WP_027960287.1

3. Pyruvate kinase, EC 2.7.1.40
   ADP + H+ + Phosphoenolpyruvate → ATP + Pyruvate  (cytosol)
   Genes: WP_027960955.1 or WP_027962304.1

4. Pyruvate dehydrogenase, EC 2.3.1.12
   CoA + NAD+ + Pyruvate → Acetyl-CoA + CO2 + NADH  (cytosol)
   Genes: WP_027960226.1 and WP_027960227.1 and WP_027962701.1

5. Phosphoenolpyruvate synthase, EC 2.7.9.2
   ATP + H2O + Pyruvate → AMP + 2 H+ + Phosphoenolpyruvate + Phosphate  (cytosol)
   Genes: WP_027961946.1

6. Fructose-bisphosphate aldolase, EC 4.1.2.13
   D-Fructose 1,6-bisphosphate ⇌ Dihydroxyacetone phosphate + Glyceraldehyde 3-phosphate  (cytosol)
   Genes: WP_027960772.1

7. Triose-phosphate isomerase, EC 5.3.1.1
   Dihydroxyacetone phosphate ⇌ Glyceraldehyde 3-phosphate  (cytosol)
   Genes: WP_027962556.1

8. Glyceraldehyde-3-phosphate dehydrogenase, EC 1.2.1.59
   Glyceraldehyde 3-phosphate + NAD+ + Phosphate ⇌ 3-Phospho-D-glyceroyl phosphate + H+ + NADH  (cytosol)
   Genes: WP_027962284.1 or WP_027962588.1

9. Phosphoglycerate kinase, EC 2.7.2.3
   3-Phospho-D-glycerate + ATP ⇌ 3-Phospho-D-glyceroyl phosphate + ADP  (cytosol)
   Genes: WP_027960773.1

10. Glycine-cleavage complex, EC 1.8.1.4
   NAD+ + Dihydrolipolprotein → H+ + NADH + Lipoylprotein  (cytosol)
   Genes: WP_051530227.1

11. Hexokinase (D-glucose:ATP), EC 2.7.1.2
   ATP + D-Glucose → ADP + D-Glucose 6-phosphate + H+  (cytosol)
   Genes: WP_043487816.1

12. Glucose-6-phosphate isomerase, EC 5.3.1.9
   D-Glucose 6-phosphate ⇌ D-Fructose 6-phosphate  (cytosol)
   Genes: WP_027961286.1 or WP_027961350.1

13. Phosphoglycerate mutase, EC 5.4.2.12
   D-Glycerate 2-phosphate ⇌ 3-Phospho-D-glycerate  (cytosol)
   Genes: WP_027960543.1 or WP_027962794.1 or WP_043488152.1

Genes: WP_027960677.1, WP_027960287.1, WP_027960772.1, WP_027962284.1, WP_027962588.1, WP_051530227.1, WP_043487816.1, WP_027960226.1, WP_027960227.1, WP_027962701.1, WP_027961286.1, WP_027961350.1, WP_027960773.1, WP_027960543.1, WP_027962794.1, WP_043488152.1, WP_027961946.1, WP_027960955.1, WP_027962304.1, WP_027962556.1

Subsystem: Glycolysis / Gluconeogenesis